Protein biosynthesis > translation initiation > Pre-Initiation Complex (PIC) module > eIF3 mRNA-to-PIC binding complex > component eIF3g
Hordeum vulgare, MapMan bin assignment (PLAZA 5.0)

Identifier: 17.4.1.3.7
Parent bin: Protein biosynthesis > translation initiation > Pre-Initiation Complex (PIC) module > eIF3 mRNA-to-PIC binding complex

Genes assigned to this bin (2):
- Horvu_MOREX_6H01G526900
- Horvu_MOREX_4H01G068400
